Organism: Phoenix dactylifera

Inferred computationally, by protein orthology, from the curated rice pathway; names of forms and residue numbers follow that pathway's proteins.

Steps:

Step 1. coumarinic acid-beta-D-glucoside+H2O->coumarinate+beta-D-glucose
coumarinic acid-beta-D-glucoside + H2O -> coumarinate + beta-D-glucose
Compartment: cytosol
Enzyme or catalyst: Homologues of Os3bglu7 - beta-glucosidase (LOC_OS03G49600.1), beta-glucosidase activity (EC 3.2.1.21)
Where:
  coumarinic acid-beta-D-glucoside = 2-(beta-D-glucosyloxy)-cis-cinnamic acid
  coumarinate = 2-(beta-D-glucosyloxy)-cis-cinnamate
  beta-D-glucose = D-glucopyranose
  Homologues of Os3bglu7 - beta-glucosidase (LOC_OS03G49600.1) = any of PDK_30s1202801g003, PDK_30s65509133g003, PDK_30s1040831g002, PDK_30s1202801g002, PDK_30s712051g001, PDK_30s65509133g001

Participating genes (6): PDK_30s1040831g002, PDK_30s1202801g002, PDK_30s1202801g003, PDK_30s65509133g001, PDK_30s65509133g003, PDK_30s712051g001

These steps make up the pathway: Coumarin biosynthesis (via 2-coumarate)
Plant Reactome R-PDA-1119284; GO: coumarin biosynthetic process (GO:0009805)

Parent pathway: Secondary metabolism